MapMan bin: Protein modification > lipidation > glycophosphatidylinositol (GPI) anchor addition > GPI transamidase complex > component PIG-T
Species: Oryza brachyantha
Database: MapMan bin assignment (PLAZA 5.0)
Identifier: 18.3.4.2.3
Parent bin: Protein modification > lipidation > glycophosphatidylinositol (GPI) anchor addition > GPI transamidase complex

Genes assigned to this bin (1):
- OB11G20620
